# nmur3
Organism: Danio rerio

Ligands in cell-cell communication lists:
nms: listed by ConnectomeDB2025; inferred from the human pair; PMID 15635449
nmu: listed by ConnectomeDB2025; inferred from the human pair; PMID 10894543, 10899166, 15292653, 15331768